# GPR137C
Organism: Homo sapiens
Evidence: text mining, prediction, high-throughput screens or automatic expansion of pathway diagrams; not curated as such by hand
Identifier: Q8N3F9
Protein name: Integral membrane protein GPR137C

Text-mined or predicted regulation:
Transcription factors without a cited paper, each regulates transcription of GPR137C: CEBPA, E2F4, FOS, FOXA1, GATA2 [PAZAR, DoRothEA confidence D]; E2F1 [RegNetwork, TRED, DoRothEA confidence D]

Intercellular roles and location: cell surface, extracellular, intracellular, plasma membrane transmembrane, receptor, transmembrane